GDP-L-fucose biosynthesis via de novo pathway in Roseibium album

Class: Nucleotide-sugar biosynthesis. Proteins placed by automatic annotation (unreviewed entries).

Sub-pathway: GDP-L-fucose from GDP-alpha-D-mannose
Step 2 of 2: GDP-L-fucose synthase (EC 1.1.1.271). Genes: fcl (LA5096_02075, A0A0M7A4A6)
  GDP-beta-L-fucose + NADP(+) = GDP-4-dehydro-alpha-D-rhamnose + NADPH + H(+) [RHEA:18885]
